Lipoate biosynthesis in Salinilacihabitans rarus AD-4

Genome GCF_024296665.1 (Euryarchaeota); 2 of 3 orthologous groups present.

- LipA, Lipoate synthase (COG0320; EC 2.8.1.8): NKG98_RS13610 (WP_254766461.1, 318 aa)
- LplA, Lipoate-protein ligase A (COG0095; EC 6.3.1.20): NKG98_RS07915 (WP_254769118.1, 278 aa), NKG98_RS11105 (WP_254765989.1, 237 aa), NKG98_RS17500 (WP_254767413.1, 248 aa)
Not found in this genome: LipB (COG0321)
